Organism: Bifidobacterium callimiconis. Proteins placed by automatic annotation (unreviewed entries).

Sub-pathway: isocitrate from oxaloacetate
Step 1 of 2: citrate synthase (unknown stereospecificity) (EC 2.3.3.16); citrate (Si)-synthase (EC 2.3.3.1). Genes: D2E23_1580 (A0A430FCJ4)
  oxaloacetate + acetyl-CoA + H2O = citrate + CoA + H(+) [RHEA:16845]
Step 2 of 2: aconitate hydratase (EC 4.2.1.3); 2-methylisocitrate dehydratase (EC 4.2.1.99). Genes: D2E23_1363 (A0A430FD35)
  citrate = D-threo-isocitrate [RHEA:10336]
  (2S,3R)-3-hydroxybutane-1,2,3-tricarboxylate = 2-methyl-cis-aconitate + H2O [RHEA:17941]

Sub-pathway: succinate from succinyl-CoA (ligase route)
Step 1 of 1: succinate--CoA ligase (ADP-forming) (EC 6.2.1.5); succinate--CoA ligase (GDP-forming) (EC 6.2.1.4). Genes: sucD (D2E23_0043, A0A430FHC7), sucC (D2E23_0044, A0A430FHI7)
  succinate + ATP + CoA = succinyl-CoA + ADP + phosphate [RHEA:17661]
  GTP + succinate + CoA = succinyl-CoA + GDP + phosphate [RHEA:22120]

Pathway: tricarboxylic acid cycle (carbohydrate metabolism) in Bifidobacterium callimiconis.
